L-lysine biosynthesis via DAP pathway in Halalkaliarchaeum desulfuricum

Class: Amino-acid biosynthesis. Proteins placed by automatic annotation (unreviewed entries).

Sub-pathway: (S)-tetrahydrodipicolinate from L-aspartate
Step 1 of 4: aspartate kinase (EC 2.7.2.4). Genes: lysC (AArcSl_3282, A0A343TP65)
  L-aspartate + ATP = 4-phospho-L-aspartate + ADP [RHEA:23776]
Step 3 of 4: 4-hydroxy-tetrahydrodipicolinate synthase (EC 4.3.3.7). Genes: dapA2 (AArcSl_2162, A0A343TL15)
  L-aspartate 4-semialdehyde + pyruvate = (2S,4S)-4-hydroxy-2,3,4,5-tetrahydrodipicolinate + H2O + H(+) [RHEA:34171]
Step 4 of 4: 4-hydroxy-tetrahydrodipicolinate reductase (EC 1.17.1.8). Genes: dapB (AArcSl_2161, A0A343TL14)
  (S)-2,3,4,5-tetrahydrodipicolinate + NAD(+) + H2O = (2S,4S)-4-hydroxy-2,3,4,5-tetrahydrodipicolinate + NADH + H(+) [RHEA:35323]
  (S)-2,3,4,5-tetrahydrodipicolinate + NADP(+) + H2O = (2S,4S)-4-hydroxy-2,3,4,5-tetrahydrodipicolinate + NADPH + H(+) [RHEA:35331]

Sub-pathway: DL-2,6-diaminopimelate from LL-2,6-diaminopimelate
Step 1 of 1: diaminopimelate epimerase (EC 5.1.1.7). Genes: dapF (AArcSl_2158, A0A343TL11)
  (2S,6S)-2,6-diaminopimelate = meso-2,6-diaminopimelate [RHEA:15393]

Sub-pathway: L-lysine from DL-2,6-diaminopimelate
Step 1 of 1: diaminopimelate decarboxylase (EC 4.1.1.20). Genes: lysA (AArcSl_2159, A0A343TL12)
  meso-2,6-diaminopimelate + H(+) = L-lysine + CO2 [RHEA:15101]
